Organism: Metamycoplasma hominis ATCC 23114. Proteins placed by automatic annotation (unreviewed entries).

Sub-pathway: UDP from UMP (UMPK route)
Step 1 of 1: UMP kinase (EC 2.7.4.22). Genes: pyrH (MHO_4600, D1J8P8)
  UMP + ATP = UDP + ADP [RHEA:24400]

Pathway: CTP biosynthesis via de novo pathway (pyrimidine metabolism) in Metamycoplasma hominis ATCC 23114.
